A KEGG organism pathway
Organism: Rousettus aegyptiacus (Egyptian rousette) (Eukaryotes > Animals > Mammals > Chiroptera)
Projected from a reference pathway through KEGG orthologs, so not all of it need apply to this organism.

[Interactions and regulation (reference wiring, genes placed by orthology)]
CDX2 induces expression of MUC2, CDH17, REG4 and ABCB1.
CDX2 represses expression of SHH.
WNT1 group (WNT1, WNT2, WNT2B, WNT3A, WNT3, WNT4, WNT5A, WNT5B, WNT6, WNT7B, WNT7A, WNT8A, WNT8B, WNT9A, WNT9B, WNT10B, WNT10A, WNT11, WNT16) activates the complex of LRP5/LRP6 + FZD7 group (FZD7, FZD1, FZD2, FZD3, FZD4, FZD8, FZD5, FZD6, FZD9, FZD10).
FZD7 group activates DVL3/DVL2/DVL1.
DVL3/DVL2/DVL1 binds FRAT1/FRAT2.
DVL3/DVL2/DVL1 inhibits GSK3B.
The complex of AXIN1/AXIN2 + APC2/APC + GSK3B inhibits the complex of CSNK1A1 + CTNNB1 by phosphorylation.
CTNNB1 activates TCF7 group (TCF7, TCF7L1, TCF7L2, LEF1).
TCF7 group induces expression of MYC and CCND1.
Retinoate/9-cis-Retinoic acid activates the complex of RARB + RXRA/RXRB/RXRG (this link is lost in the disease state).
TP53 has lost its interaction with CDKN1A, GADD45A/GADD45B/GADD45G, BAX, BAK1, DDB2 and POLK.
EGF activates the complex of ERBB2 + EGFR.
The complex of ERBB2 + EGFR activates SHC1 group (SHC1, SHC2, SHC3, SHC4) and PIK3CD group (PIK3CD, PIK3CA, PIK3CB, PIK3R2, PIK3R1, 107517899 [PIK3R1_2_3]).
SHC1 group activates GRB2.
GRB2 activates SOS1/SOS2.
SOS1/SOS2 activates HRAS/KRAS/NRAS.
HRAS/KRAS/NRAS activates ARAF/BRAF/RAF1.
ARAF/BRAF/RAF1 activates MAP2K1/MAP2K2 by phosphorylation.
MAP2K1/MAP2K2 activates MAPK3/MAPK1 by phosphorylation.
PIK3CD group activates Phosphatidylinositol-3,4,5-trisphosphate.
Phosphatidylinositol-3,4,5-trisphosphate activates AKT3/AKT2/AKT1.
AKT3/AKT2/AKT1 indirectly activates MTOR.
AKT3/AKT2/AKT1 inhibits TP53 by phosphorylation.
TP53 inhibits BCL2.
MTOR activates RPS6KB2/RPS6KB1.
TERT activates DNA.
TGFB1/TGFB2/TGFB3 activates the complex of TGFBR1 + TGFBR2.
The complex of TGFBR1 + TGFBR2 has lost its interaction with SMAD2/SMAD3.
SMAD2/SMAD3 binds SMAD4.
SMAD2/SMAD3 induces expression of CDKN2B and CDKN1A (this link is lost in the disease state).
CDKN1B inhibits the complex of CCNE2/CCNE1 + CDK2 (this link is lost in the disease state).
The complex of CCNE2/CCNE1 + CDK2 phosphorylates RB1.
RB1 dissociates from E2F1/E2F2/E2F3.
CDH1 binds CTNNA1/CTNNA2/CTNNA3 and JUP.
CDH1 binds CTNNB1 (missing interaction).
HGF activates MET.
MET activates GRB2 and GAB1.
GAB1 activates PIK3CD group.
AKT3/AKT2/AKT1 inhibits GSK3B.
FGF1 group (FGF1, FGF2, FGF16, FGF3, FGF4, FGF18, FGF9, FGF20, FGF6, FGF5, FGF17, FGF10, FGF22, FGF8, FGF7, FGF21, FGF23) activates FGFR2.
FGFR2 activates GRB2 and GAB1.
TERT activates DNA.
TP53 induces expression of CDKN1A, GADD45A/GADD45B/GADD45G, BAX, BAK1, DDB2 and POLK (this link is lost in the disease state).

[Genes]
CDX2 (107516497): LOW QUALITY PROTEIN: homeobox protein CDX-2 [K22234]
MUC2 (107504064): LOW QUALITY PROTEIN: mucin-2-like [K10955]
CDH17 (107502367): cadherin-17 [K06811]
REG4 (107514343): regenerating islet-derived protein 4 isoform X1 [K22244]
ABCB1 (107512458): multidrug resistance protein 1 isoform X1 [K05658; EC 7.6.2.2]
SHH (107518868): sonic hedgehog protein isoform X3 [K11988]
TP53 (107515689): cellular tumor antigen p53 isoform X1 [K04451]
CDKN1A (107514682): cyclin-dependent kinase inhibitor 1 [K06625]
GADD45A (107520573): growth arrest and DNA damage-inducible protein GADD45 alpha [K04402]
GADD45B (107520147): growth arrest and DNA damage-inducible protein GADD45 beta [K04402]
GADD45G (107499083): growth arrest and DNA damage-inducible protein GADD45 gamma [K04402]
BAX (107498831): apoptosis regulator BAX isoform X1 [K02159]
BAK1 (107511968): bcl-2 homologous antagonist/killer [K14021]
DDB2 (107511851): DNA damage-binding protein 2 [K10140]
POLK (107506450): DNA polymerase kappa isoform X1 [K03511; EC 2.7.7.7]
RARB (107500055): retinoic acid receptor beta isoform X1 [K08528]
RXRA (107502027): retinoic acid receptor RXR-alpha isoform X1 [K08524]
RXRB (107511984): retinoic acid receptor RXR-beta isoform X1 [K08525]
RXRG (107512732): retinoic acid receptor RXR-gamma isoform X1 [K08526]
WNT1 (107514294): proto-oncogene Wnt-1 [K03209]
WNT2 (107505364): protein Wnt-2 isoform X4 [K00182]
WNT2B (107499803): protein Wnt-2b isoform X2 [K00182]
WNT3A (107509667): protein Wnt-3a [K00312]
WNT3 (107508173): proto-oncogene Wnt-3 [K00312]
WNT4 (107513057): protein Wnt-4 isoform X1 [K00408]
WNT5A (107503411): protein Wnt-5a [K00444]
WNT5B (107500582): protein Wnt-5b isoform X2 [K00444]
WNT6 (107516780): protein Wnt-6 isoform X1 [K00445]
WNT7B (107505517): protein Wnt-7b isoform X1 [K00572]
WNT7A (107502411): protein Wnt-7a [K00572]
WNT8A (107518710): protein Wnt-8a [K00714]
WNT8B (107499773): protein Wnt-8b [K00714]
WNT9A (107509675): protein Wnt-9a [K01064]
WNT9B (107508172): protein Wnt-9b [K01064]
WNT10B (107514289): protein Wnt-10b [K01357]
WNT10A (107516694): protein Wnt-10a [K01357]
WNT11 (107519202): protein Wnt-11 [K01384]
WNT16 (107500238): protein Wnt-16 [K01558]
FZD7 (107519374): frizzled-7 [K02432]
FZD1 (107500880): frizzled-1 [K02432]
FZD2 (107508108): frizzled-2 [K02235]
FZD3 (107510778): frizzled-3 isoform X1 [K02329]
FZD4 (107518567): frizzled-4 [K02354]
FZD8 (107505121): frizzled-8 [K02375]
FZD5 (107505167): frizzled-5 [K02375]
FZD6 (107512212): frizzled-6 isoform X2 [K02376]
FZD9 (107511767): frizzled-9 [K02842]
FZD10 (107511534): frizzled-10 [K02842]
LRP5 (107503467): low-density lipoprotein receptor-related protein 5 isoform X1 [K03068]
LRP6 (107516546): low-density lipoprotein receptor-related protein 6 isoform X1 [K03068]
DVL3 (107507013): segment polarity protein dishevelled homolog DVL-3 isoform X3 [K02353]
DVL2 (107509513): segment polarity protein dishevelled homolog DVL-2 isoform X1 [K02353]
DVL1 (107510646): segment polarity protein dishevelled homolog DVL-1 isoform X1 [K02353]
FRAT1 (107520415): proto-oncogene FRAT1 [K03069]
FRAT2 (107520416): GSK-3-binding protein FRAT2 [K03096]
GSK3B (107517741): glycogen synthase kinase-3 beta isoform X1 [K03083; EC 2.7.11.26]
AXIN1 (107506131): axin-1 isoform X1 [K02157]
AXIN2 (107510301): axin-2 isoform X1 [K04385]
APC2 (107500934): adenomatous polyposis coli protein 2 isoform X1 [K02085]
APC (107512008): adenomatous polyposis coli protein isoform X1 [K02085]
CTNNB1 (107519993): catenin beta-1 [K02105]
CSNK1A1 (107513552): casein kinase I isoform X1 [K08957; EC 2.7.11.1]
TCF7 (107506797): transcription factor 7 isoform X1 [K02620]
TCF7L1 (107506285): transcription factor 7-like 1 [K04490]
TCF7L2 (107511705): transcription factor 7-like 2 isoform X1 [K04491]
LEF1 (107511497): lymphoid enhancer-binding factor 1 isoform X1 [K04492]
MYC (107506202): myc proto-oncogene protein [K04377]
CCND1 (107503391): G1/S-specific cyclin-D1 [K04503]
TERT (107499970): LOW QUALITY PROTEIN: telomerase reverse transcriptase [K11126; EC 2.7.7.49]
EGF (107508819): pro-epidermal growth factor isoform X1 [K04357]
EGFR (107498193): epidermal growth factor receptor isoform X1 [K04361; EC 2.7.10.1]
ERBB2 (107520699): receptor tyrosine-protein kinase erbB-2 isoform X1 [K05083; EC 2.7.10.1]
SHC1 (107505474): LOW QUALITY PROTEIN: SHC-transforming protein 1 [K06279]
SHC1 (107512423): SHC-transforming protein 1 isoform X1 [K06279]
SHC2 (107500961): SHC-transforming protein 2 isoform X1 [K17447]
SHC3 (107504308): SHC-transforming protein 3 isoform X5 [K17448]
SHC4 (107519965): SHC-transforming protein 4 [K17449]
GRB2 (107503781): growth factor receptor-bound protein 2 [K04364]
SOS1 (107519446): son of sevenless homolog 1 isoform X1 [K03099]
SOS2 (107511436): son of sevenless homolog 2 [K03099]
HRAS (107507127): GTPase HRas isoform X1 [K02833]
KRAS (107497434): GTPase KRas isoform X1 [K07827]
NRAS (107499847): LOW QUALITY PROTEIN: GTPase NRas [K07828]
ARAF (107509353): serine/threonine-protein kinase A-Raf isoform X1 [K08845; EC 2.7.11.1]
BRAF (107504052): serine/threonine-protein kinase B-raf isoform X2 [K04365; EC 2.7.11.1]
RAF1 (107519729): RAF proto-oncogene serine/threonine-protein kinase isoform X1 [K04366; EC 2.7.11.1]
MAP2K1 (107508942): dual specificity mitogen-activated protein kinase kinase 1 isoform X1 [K04368; EC 2.7.12.2]
MAP2K2 (107510634): dual specificity mitogen-activated protein kinase kinase 2 isoform X1 [K04369; EC 2.7.12.2]
MAPK3 (107515836): mitogen-activated protein kinase 3 isoform X1 [K04371; EC 2.7.11.24]
MAPK1 (107497830): mitogen-activated protein kinase 1 [K04371; EC 2.7.11.24]
PIK3CD (107520152): phosphatidylinositol 4,5-bisphosphate 3-kinase catalytic subunit delta isoform isoform X1 [K00922; EC 2.7.1.153]
PIK3CA (107517828): phosphatidylinositol 4,5-bisphosphate 3-kinase catalytic subunit alpha isoform [K00922; EC 2.7.1.153]
PIK3CB (107513958): phosphatidylinositol 4,5-bisphosphate 3-kinase catalytic subunit beta isoform isoform X1 [K00922; EC 2.7.1.153]
PIK3R2 (107521668): phosphatidylinositol 3-kinase regulatory subunit beta isoform X1 [K02649]
107517899: phosphoinositide-3-kinase regulatory subunit alpha/beta/delta [K02649]
PIK3R1 (107498704): phosphatidylinositol 3-kinase regulatory subunit alpha isoform X1 [K02649]
AKT3 (107513978): RAC-gamma serine/threonine-protein kinase isoform X1 [K04456; EC 2.7.11.1]
AKT2 (107521783): RAC-beta serine/threonine-protein kinase isoform X1 [K04456; EC 2.7.11.1]
AKT1 (107498395): RAC-alpha serine/threonine-protein kinase [K04456; EC 2.7.11.1]
MTOR (107513109): serine/threonine-protein kinase mTOR isoform X2 [K07203; EC 2.7.11.1]
RPS6KB2 (107503682): ribosomal protein S6 kinase beta-2 isoform X1 [K04688; EC 2.7.11.1]
RPS6KB1 (107510136): ribosomal protein S6 kinase beta-1 isoform X1 [K04688; EC 2.7.11.1]
BCL2 (107503915): apoptosis regulator Bcl-2 isoform X1 [K02161]
MLH1 (107499602): DNA mismatch repair protein Mlh1 isoform X1 [K08734]
CDKN1B (107516566): cyclin-dependent kinase inhibitor 1B [K06624]
CDK2 (107521282): cyclin-dependent kinase 2 isoform X1 [K02206; EC 2.7.11.22]
CCNE2 (107502556): G1/S-specific cyclin-E2 isoform X1 [K06626]
CCNE1 (107515884): G1/S-specific cyclin-E1 [K06626]
RB1 (107520925): retinoblastoma-associated protein isoform X1 [K06618]
E2F1 (107519491): transcription factor E2F1 [K17454]
E2F2 (107501037): transcription factor E2F2 isoform X1 [K09389]
E2F3 (107501692): transcription factor E2F3 isoform X1 [K06620]
TGFB1 (107505490): transforming growth factor beta-1 proprotein isoform X1 [K13375]
TGFB2 (107520844): transforming growth factor beta-2 proprotein isoform X1 [K13376]
TGFB3 (107498899): transforming growth factor beta-3 proprotein [K13377]
TGFBR1 (107500589): TGF-beta receptor type-1 isoform X1 [K04674; EC 2.7.11.30]
TGFBR2 (107508791): TGF-beta receptor type-2 [K04388; EC 2.7.11.30]
SMAD2 (107512663): mothers against decapentaplegic homolog 2 isoform X1 [K04500]
SMAD3 (107508935): mothers against decapentaplegic homolog 3 [K23605]
SMAD4 (107512852): mothers against decapentaplegic homolog 4 isoform X1 [K04501]
CDKN2B (107506721): cyclin-dependent kinase 4 inhibitor B [K04685]
CDH1 (107520648): cadherin-1 isoform X2 [K05689]
CTNNA1 (107518703): catenin alpha-1 [K05691]
CTNNA2 (107499343): catenin alpha-2 isoform X1 [K05691]
CTNNA3 (107510357): catenin alpha-3 [K05691]
JUP (107513800): LOW QUALITY PROTEIN: junction plakoglobin [K10056]
HGF (107501285): hepatocyte growth factor isoform X1 [K05460]
MET (107497465): hepatocyte growth factor receptor isoform X1 [K05099; EC 2.7.10.1]
FGF1 (107500865): fibroblast growth factor 1 isoform X1 [K18496]
FGF2 (107518501): fibroblast growth factor 2 [K18497]
FGF16 (107507115): fibroblast growth factor 16 [K04358]
FGF3 (107503931): fibroblast growth factor 3 [K04358]
FGF4 (107503977): fibroblast growth factor 4 [K04358]
FGF18 (107511020): fibroblast growth factor 18 [K04358]
FGF9 (107514447): fibroblast growth factor 9 [K04358]
FGF20 (107502706): fibroblast growth factor 20 [K04358]
FGF6 (107513447): fibroblast growth factor 6 [K04358]
FGF5 (107516440): fibroblast growth factor 5 [K04358]
FGF17 (107509200): fibroblast growth factor 17 isoform X1 [K04358]
FGF10 (107518965): fibroblast growth factor 10 [K04358]
FGF22 (107500922): fibroblast growth factor 22 [K04358]
FGF8 (107497786): fibroblast growth factor 8 isoform X1 [K04358]
FGF7 (107501960): fibroblast growth factor 7 [K04358]
FGF21 (107498854): fibroblast growth factor 21 [K22429]
FGF23 (107513448): fibroblast growth factor 23 [K22428]
FGFR2 (107512997): fibroblast growth factor receptor 2 isoform X1 [K05093; EC 2.7.10.1]
GAB1 (107499274): GRB2-associated-binding protein 1 isoform X1 [K09593]

[Compounds on the reference map, across all species]
DNA; Retinoate; Phosphatidylinositol-3,4,5-trisphosphate; 9-cis-Retinoic acid

This pathway is Gastric cancer - Rousettus aegyptiacus (Egyptian rousette).
KEGG pathway ray05226
Class: Human Diseases > Cancer: specific types

Gastric cancer (GC) is one of the world's most common cancers. According to Lauren's histological classification gastric cancer is divided into two distinct histological groups - the intestinal and diffuse types. Several genetic changes have been identified in intestinal-type GC. The intestinal metaplasia is characterized by mutations in p53 gene, reduced expression of retinoic acid receptor beta (RAR-beta) and hTERT expression. Gastric adenomas furthermore display mutations in the APC gene, reduced p27 expression and cyclin E amplification. In addition, amplification and overexpression of c-ErbB2, reduced TGF-beta receptor type I (TGFBRI) expression and complete loss of p27 expression are commonly observed in more advanced GC. The main molecular changes observed in diffuse-type GCs include loss of E-cadherin function by mutations in CDH1 and amplification of MET and FGFR2F.

[Related pathways]
MAPK signaling pathway; Cell cycle; p53 signaling pathway; PI3K-Akt signaling pathway; Wnt signaling pathway; TGF-beta signaling pathway; Adherens junction
